Organism: Helianthus annuus
Source: SunflowerCyc enzyme list, placed on PMN pathways by enzyme name (computationally predicted pathway/genome database)

Reactions in order:
1. 3-phospho-D-glycerate + ATP <=> 3-phospho-D-glyceroyl phosphate + ADP (EC 2.7.2.3)
   enzyme: phosphoglycerate kinase, encoded by HanXRQChr05g0160531, HanXRQChr13g0408831, HanXRQChr02g0053411, HanXRQChr11g0335611
2. H+ + 3-phospho-D-glyceroyl phosphate + NADH <=> D-glyceraldehyde 3-phosphate + phosphate + NAD+ (EC 1.2.1.12)
   enzyme: glyceraldehyde-3-phosphate dehydrogenase, encoded by HanXRQChr16g0497871, HanXRQChr07g0206871, HanXRQChr09g0247191, HanXRQChr09g0272941, HanXRQChr05g0144801, HanXRQChr05g0141611, HanXRQChr13g0422751, HanXRQChr13g0390971, HanXRQChr12g0372271, HanXRQChr17g0562941, HanXRQChr17g0549561, HanXRQChr17g0540201, HanXRQChr17g0559241, HanXRQChr03g0066571, HanXRQChr03g0066871, HanXRQChr03g0079671, HanXRQChr03g0088231, HanXRQChr15g0490921, HanXRQChr15g0487051, HanXRQChr15g0492501, HanXRQChr15g0475141, HanXRQChr11g0321921, HanXRQChr11g0335661, HanXRQChr11g0327561, HanXRQChr11g0335651, HanXRQChr08g0207371, HanXRQChr10g0277961, HanXRQChr10g0296431
3. glycerone phosphate + D-glyceraldehyde 3-phosphate <=> β-D-fructofuranose 1,6-bisphosphate (EC 4.1.2.13)
   enzyme: fructose-bisphosphate aldolase, encoded by HanXRQChr16g0529531, HanXRQChr16g0531101, HanXRQChr13g0414711, HanXRQChr13g0402651, HanXRQChr14g0432581, HanXRQChr14g0441641, HanXRQChr01g0028911, HanXRQChr17g0549641, HanXRQChr17g0567101, HanXRQChr15g0488011, HanXRQChr15g0482861, HanXRQChr15g0482871
4. β-D-fructofuranose 1,6-bisphosphate + H2O => β-D-fructofuranose 6-phosphate + phosphate (EC 3.1.3.11; location: periplasm (sensu Gram-negative Bacteria), cytosol)
   enzyme: fructose-1,6-bisphosphatase, encoded by HanXRQChr04g0124671, HanXRQChr09g0246301, HanXRQChr09g0259651, HanXRQChr05g0161541, HanXRQChr13g0418561, HanXRQChr01g0003321, HanXRQChr06g0176631, HanXRQChr10g0279051
5. β-D-fructofuranose 6-phosphate <=> α-D-glucose 6-phosphate (EC 5.3.1.9)
   enzyme: glucose-6-phosphate isomerase, encoded by HanXRQChr09g0268611, HanXRQChr09g0250891
6. D-glucopyranose 6-phosphate <=> α-D-glucopyranose 1-phosphate (EC 5.4.2.2)
   enzyme: phosphoglucomutase, encoded by HanXRQChr16g0502991, HanXRQChr16g0529891, HanXRQChr14g0439791, HanXRQChr14g0456851, HanXRQChr17g0566841, HanXRQChr17g0544631, HanXRQChr17g0567431
7. α-D-glucopyranose 1-phosphate + UTP + H+ <=> UDP-α-D-glucose + diphosphate (EC 2.7.7.64, 2.7.7.9)
   no enzyme is linked to this step in the database
8. UDP-α-D-glucose + β-D-fructofuranose 6-phosphate => sucrose 6F-phosphate + UDP + H+ (EC 2.4.1.14)
   enzyme: sucrose phosphate synthase, encoded by HanXRQChr05g0150491, HanXRQChr13g0403281, HanXRQChr12g0356821, HanXRQChr01g0012081, HanXRQChr03g0063181, HanXRQChr15g0488251
   follows step 4
9. sucrose 6F-phosphate + H2O => sucrose + phosphate (EC 3.1.3.24)
   enzyme: sucrose phosphate phosphatase, encoded by HanXRQChr14g0453231, HanXRQChr01g0026151

Genes (69): HanXRQChr05g0160531, HanXRQChr13g0408831, HanXRQChr02g0053411, HanXRQChr11g0335611, HanXRQChr16g0497871, HanXRQChr07g0206871, HanXRQChr09g0247191, HanXRQChr09g0272941, HanXRQChr05g0144801, HanXRQChr05g0141611, HanXRQChr13g0422751, HanXRQChr13g0390971, HanXRQChr12g0372271, HanXRQChr17g0562941, HanXRQChr17g0549561, HanXRQChr17g0540201, HanXRQChr17g0559241, HanXRQChr03g0066571, HanXRQChr03g0066871, HanXRQChr03g0079671, HanXRQChr03g0088231, HanXRQChr15g0490921, HanXRQChr15g0487051, HanXRQChr15g0492501, HanXRQChr15g0475141, HanXRQChr11g0321921, HanXRQChr11g0335661, HanXRQChr11g0327561, HanXRQChr11g0335651, HanXRQChr08g0207371, HanXRQChr10g0277961, HanXRQChr10g0296431, HanXRQChr16g0529531, HanXRQChr16g0531101, HanXRQChr13g0414711, HanXRQChr13g0402651, HanXRQChr14g0432581, HanXRQChr14g0441641, HanXRQChr01g0028911, HanXRQChr17g0549641, HanXRQChr17g0567101, HanXRQChr15g0488011, HanXRQChr15g0482861, HanXRQChr15g0482871, HanXRQChr04g0124671, HanXRQChr09g0246301, HanXRQChr09g0259651, HanXRQChr05g0161541, HanXRQChr13g0418561, HanXRQChr01g0003321, HanXRQChr06g0176631, HanXRQChr10g0279051, HanXRQChr09g0268611, HanXRQChr09g0250891, HanXRQChr16g0502991, HanXRQChr16g0529891, HanXRQChr14g0439791, HanXRQChr14g0456851, HanXRQChr17g0566841, HanXRQChr17g0544631, HanXRQChr17g0567431, HanXRQChr05g0150491, HanXRQChr13g0403281, HanXRQChr12g0356821, HanXRQChr01g0012081, HanXRQChr03g0063181, HanXRQChr15g0488251, HanXRQChr14g0453231, HanXRQChr01g0026151

The pathway described above is: sucrose biosynthesis I (from photosynthesis)

Identifier: SUCSYN-PWY
Synonyms: sucrose biosynthesis I (from Calvin cycle intermediates); sucrose biosynthesis I
Pathway class: Sucrose Biosynthesis
Sub-pathways: UDP-α-D-glucose biosynthesis I
Linked pathways: glycerone phosphate -> Calvin-Benson-Bassham cycle; 3-phospho-D-glycerate -> Calvin-Benson-Bassham cycle
Expected taxonomic range: Cyanobacteriota; Viridiplantae
Evidence in the reference record: experimental
References: PMID 21253566, 15012202

Summary (from the reference record of this pathway):
Triose phosphate, the product of photosynthetic carbon fixation, is transported from the chloroplast into the cytoplasm. In the cytoplasm, it is transformed to hexose phosphate by enzymes of the gluconeogenesis pathway. These hexoses are used in sucrose biosynthesis in the cytoplasm. Sucrose is thus the principal product of carbon fixation during photosynthesis. It is the form in which most fixed organic carbon is translocated from photosynthetic tissue to non-photosynthetic organs. Sucrose provides substrates for storage glycosides such as starch and fructans. Storage glycosides including sucrose are mobilized and utilized during seed germination and plant growth. The last step of sucrose biosynthesis involves the enzymatic reaction of either sucrose-6-phosphate phosphorylase, or sucrose synthase. The latter one was speculated not to be the case in vivo. Under most physiological conditions, sucrose synthase is usually assigned a role in sucrose cleavage rather than its synthesis.
